alpha-Linolenic acid metabolism - Gordonia amarae
KEGG pathway gam00592
Organism: Gordonia amarae (Prokaryotes > Bacteria > Actinomycetota > Gordonia)
The steps and any description are KEGG's general ones. This genome's genes are matched to them by orthology.
Only part of this genome's gene assignments is listed here.
Class: Metabolism > Lipid metabolism

## Reactions
OPC8-CoA => trans-2-Enoyl-OPC8-CoA. OPC8-CoA + FAD <=> trans-2-Enoyl-OPC8-CoA + FADH2 (R07888, EC 1.3.3.6). Catalysed by acyl-CoA oxidase: GII34_03960.
3-Oxo-OPC8-CoA => OPC6-CoA. OPC6-CoA + Acetyl-CoA <=> CoA + 3-Oxo-OPC8-CoA (R07891, EC 2.3.1.16). Catalysed by acetyl-CoA acyltransferase: GII34_05015, GII34_16950, GII34_18630, GII34_18645.
OPC6-CoA => trans-2-Enoyl-OPC6-CoA. OPC6-CoA + FAD <=> trans-2-Enoyl-OPC6-CoA + FADH2 (R07892, EC 1.3.3.6). Catalysed by acyl-CoA oxidase: GII34_03960.
3-Oxo-OPC6-CoA => OPC4-CoA. OPC4-CoA + Acetyl-CoA <=> CoA + 3-Oxo-OPC6-CoA (R07895, EC 2.3.1.16). Catalysed by acetyl-CoA acyltransferase: GII34_05015, GII34_16950, GII34_18630, GII34_18645.
OPC4-CoA => trans-2-Enoyl-OPC4-CoA. OPC4-CoA + FAD <=> trans-2-Enoyl-OPC4-CoA + FADH2 (R07896, EC 1.3.3.6). Catalysed by acyl-CoA oxidase: GII34_03960.
3-Oxo-OPC4-CoA => (+)-7-Isojasmonic acid CoA. (+)-7-Isojasmonic acid CoA + Acetyl-CoA <=> CoA + 3-Oxo-OPC4-CoA (R07899, EC 2.3.1.16). Catalysed by acetyl-CoA acyltransferase: GII34_05015, GII34_16950, GII34_18630, GII34_18645.
